Organism: Solanum tuberosum
Source: MapMan bin assignment (Mercator4 v7, UniTato)

Genes assigned to this bin (3):
- LOC102602237 (putative phosphatidylinositol N-acetylglucosaminyltransferase subunit C)
- Soltu.DM.12G018350
- Soltu.DM.02G021420

MapMan bin: Protein modification > lipidation > glycophosphatidylinositol (GPI) anchor addition > GPI pre-assembly > GPI N-acetylglucosamine transferase complex > component *(PIG-C)
Identifier: 18.3.1.1.1.2
Parent bin: Protein modification > lipidation > glycophosphatidylinositol (GPI) anchor addition > GPI pre-assembly > GPI N-acetylglucosamine transferase complex
